Organism: Dictyostelium discoideum

Inferred computationally, by protein orthology, from the curated human pathway; names of forms and residue numbers follow that pathway's proteins.

Steps:

Reaction 1: ERK1/2/5 activate RSK1/2/3
6 ATP + Ribosomal protein S6 kinase => 6 ADP + Phospho-Ribosomal protein S6 kinase
Compartment: nucleoplasm
Catalyst: p-ERK1/2/5 dimers, protein serine/threonine kinase activity (EC 2.7.11.-)
Where:
  Ribosomal protein S6 kinase = any of RPS6KA1 (DDB_G0277449), RPS6KA2 (DDB_G0277449), RPS6KA3 (DDB_G0277449)
  Phospho-Ribosomal protein S6 kinase = any of p-4S,T359,T573-RPS6KA1 (DDB_G0277449), p-4S,T356,T570-RPS6KA2 (DDB_G0277449), p-4S,T231,T365-RPS6KA3 (DDB_G0277449)
  p-4S,T359,T573-RPS6KA1 (DDB_G0277449): with O-phospho-L-serine at 221, O-phospho-L-serine at 363, O-phospho-L-serine at 380, O-phospho-L-serine at 732, O-phospho-L-threonine at 359, O-phospho-L-threonine at 573
  p-4S,T356,T570-RPS6KA2 (DDB_G0277449): with O-phospho-L-serine at 218, O-phospho-L-serine at 360, O-phospho-L-serine at 377, O-phospho-L-serine at 730, O-phospho-L-threonine at 356, O-phospho-L-threonine at 570
  p-4S,T231,T365-RPS6KA3 (DDB_G0277449): with O-phospho-L-serine at 227, O-phospho-L-serine at 369, O-phospho-L-serine at 386, O-phospho-L-serine at 715, O-phospho-L-threonine at 231, O-phospho-L-threonine at 365
  p-ERK1/2/5 dimers = any of p-Y185,Y187 MAPK1 dimer, p-T202, Y204 MAPK3 dimer, p-T1218, Y220 MAPK7 dimer
  p-Y185,Y187 MAPK1 dimer = complex of 2 p-T185,Y187-MAPK1 (glkA)
  p-T185,Y187-MAPK1 (glkA): with O-phospho-L-threonine at 185, O4'-phospho-L-tyrosine at 187
  p-T202, Y204 MAPK3 dimer = complex of 2 p-T202,Y204-MAPK3 (glkA)
  p-T202,Y204-MAPK3 (glkA): with O-phospho-L-threonine at 202, O4'-phospho-L-tyrosine at 204
  p-T1218, Y220 MAPK7 dimer = complex of 2 p-T218,Y221-MAPK7 (erkA)
  p-T218,Y221-MAPK7 (erkA): with O-phospho-L-threonine at 219, O4'-phospho-L-tyrosine at 221
PMID: 12832467, 16626623
Follows, from another pathway: p-T,Y MAPK dimers translocate to nucleus; ERK5 translocates to the nucleus; Phosphorylated MAPKs translocate into the nucleus

Genes (sub-pathways included) (5): DDB_G0277449, DDB_G0288795, erkA, glkA, pkbA

Name of the pathway: Gastrin-CREB signalling pathway via PKC and MAPK
Reactome R-DDI-881907

Part of: G alpha (q) signalling events
Contains the pathways:
- EGFR Transactivation by Gastrin

PMID: 17698287, 10413847, 7491953